Lysine degradation - Saccharothrix sp. 6-C
KEGG pathway sacx00310
Organism: Saccharothrix sp. 6-C (Prokaryotes > Bacteria > Actinomycetota > Saccharothrix)
The steps and any description are KEGG's general ones. This genome's genes are matched to them by orthology.
Only part of this genome's gene assignments is listed here.
Class: Metabolism > Amino acid metabolism

## Reactions
  5-Aminopentanoate <=> 5-Oxopentanoate. 5-Aminopentanoate + 2-Oxoglutarate <=> 5-Oxopentanoate + L-Glutamate (R02274, EC 2.6.1.48). Catalysed by 4-aminobutyrate aminotransferase / (S)-3-amino-2-methylpropionate transaminase / 5-aminovalerate transaminase: gabT (IOD16_24680).
  (S)-2-Hydroxyglutarate => 2-Oxoglutarate. (S)-2-Hydroxyglutarate + Quinone <=> 2-Oxoglutarate + Hydroquinone (R12217, EC 1.1.5.13). Catalysed by (S)-2-hydroxyglutarate dehydrogenase: lhgO (IOD16_37290).
  Acetoacetyl-CoA => Acetyl-CoA. 2 Acetyl-CoA <=> CoA + Acetoacetyl-CoA (R00238, EC 2.3.1.9). Catalysed by acetyl-CoA C-acetyltransferase: IOD16_27965.
  Enzyme N6-(dihydrolipoyl)lysine => Enzyme N6-(lipoyl)lysine. Enzyme N6-(dihydrolipoyl)lysine + NAD+ <=> Enzyme N6-(lipoyl)lysine + NADH + H+ (R07618, EC 1.8.1.4). Catalysed by dihydrolipoyl dehydrogenase: lpdA (IOD16_04780), lpdA (IOD16_30715).
  (S)-5-Amino-3-oxohexanoic acid => Acetoacetate + L-3-Aminobutyryl-CoA. (S)-5-Amino-3-oxohexanoic acid + Acetyl-CoA <=> L-3-Aminobutyryl-CoA + Acetoacetate (R10564, EC 2.3.1.247). Catalysed by 3-keto-5-aminohexanoate cleavage enzyme: IOD16_35050.
  4-Trimethylammoniobutanal => 4-Trimethylammoniobutanoate. 4-Trimethylammoniobutanal + NAD+ + H2O <=> 4-Trimethylammoniobutanoate + NADH + H+ (R03283, EC 1.2.1.3). Catalysed by aldehyde dehydrogenase (NAD+): IOD16_32685.
